Chorismate biosynthesis in Streptomyces coelicolor A3(2)

Class: Metabolic intermediate biosynthesis. Proteins placed by automatic annotation (unreviewed entries).

Sub-pathway: chorismate from D-erythrose 4-phosphate and phosphoenolpyruvate
Step 1 of 7: 3-deoxy-7-phosphoheptulonate synthase (EC 2.5.1.54). Genes: SCO3210 (Q9Z4X1)
  D-erythrose 4-phosphate + phosphoenolpyruvate + H2O = 7-phospho-2-dehydro-3-deoxy-D-arabino-heptonate + phosphate [RHEA:14717]
